Transport, extracellular in Anaerobranca californiensis DSM 14826
Subsystem of EMBL GEMs Anaerobranca californiensis DSM 14826, a genome-scale metabolic model of Anaerobranca californiensis DSM 14826. It holds 27 reactions and 15 genes.
The model file names no subsystems; reactions are grouped by the subsystem or pathway that their identifiers have in BiGG, VMH, KEGG or MetaCyc, so a group may be only a fragment of its pathway.

1. 4 aminobutyrate reversible transport in via proton symport (ABUTt2r)
   4-Aminobutanoate [extracellular space] + H+ [extracellular space] ⇌ 4-Aminobutanoate [cytosol] + H+ [cytosol]

2. Acetoacetate transport via proton symport (ACACt2)
   Acetoacetate [extracellular space] + H+ [extracellular space] ⇌ Acetoacetate [cytosol] + H+ [cytosol]

3. Acetaldehyde reversible transport (ACALDt)
   Acetaldehyde [extracellular space] ⇌ Acetaldehyde [cytosol]
   Genes: none (spontaneous)

4. L arganine reversible transport via proton symport (ARGt2r)
   L-Arginine [extracellular space] + H+ [extracellular space] → L-Arginine [cytosol] + H+ [cytosol]

5. Butyrate transport via proton symport, reversible (BUTt2r)
   Butyrate (n-C4:0) [extracellular space] + H+ [extracellular space] ⇌ Butyrate (n-C4:0) [cytosol] + H+ [cytosol]

6. Benzoate transport (diffusion) (BZt)
   Benzoate [extracellular space] ⇌ Benzoate [cytosol]
   Genes: none (spontaneous)

7. Lysine/Cadaverine antiporter (CADVt)
   1,5-Diaminopentane [cytosol] + H+ [extracellular space] + L-Lysine [extracellular space] → H+ [cytosol] + L-Lysine [cytosol] + 1,5-Diaminopentane [extracellular space]

8. Choline transport via proton symport (CHLt2)
   Choline [extracellular space] + H+ [extracellular space] ⇌ Choline [cytosol] + H+ [cytosol]
   Genes: WP_072907145.1

9. CO2 transporter via diffusion (CO2t)
   CO2 [extracellular space] ⇌ CO2 [cytosol]
   Genes: none (spontaneous)

10. D lactate transport via proton symport (D_LACt2)
   H+ [extracellular space] + D-Lactate [extracellular space] ⇌ H+ [cytosol] + D-Lactate [cytosol]
   Genes: WP_072907212.1

11. Deoxyribose transport via ABC system (DRIBabc)
   ATP [cytosol] + H2O [cytosol] + Deoxyribose [extracellular space] → ADP [cytosol] + H+ [cytosol] + Phosphate [cytosol] + Deoxyribose [cytosol]

12. Guanine reversible transport via proton symport (GUAt2r)
   Guanine [extracellular space] + H+ [extracellular space] → Guanine [cytosol] + H+ [cytosol]
   Genes: WP_072907695.1

13. H2O transport via diffusion (H2Ot)
   H2O [extracellular space] ⇌ H2O [cytosol]
   Genes: none (spontaneous)

14. H2St
   Hydrogen sulfide [extracellular space] ⇌ Hydrogen sulfide [cytosol]
   Genes: none (spontaneous)

15. Hypoxanthine reversible transport via proton symport (HXANt2r)
   H+ [extracellular space] + Hypoxanthine [extracellular space] → H+ [cytosol] + Hypoxanthine [cytosol]
   Genes: WP_072907695.1

16. Potassium reversible transport  via proton symport (Kt2r)
   H+ [extracellular space] + Potassium [extracellular space] → H+ [cytosol] + Potassium [cytosol]
   Genes: WP_072907642.1 or WP_072907656.1

17. Lactose transport via proton symport (LCTSt)
   H+ [extracellular space] + Lactose [extracellular space] ⇌ H+ [cytosol] + Lactose [cytosol]

18. Sodium proton antiporter  HNA is 11 (NAt3_1)
   Sodium [cytosol] + H+ [extracellular space] → H+ [cytosol] + Sodium [extracellular space]
   Genes: WP_072906591.1 or WP_072907065.1 or WP_072907069.1 or WP_072907134.1 or WP_084672425.1 or WP_084672426.1

19. Ammonia reversible transport (NH4t)
   Ammonium [extracellular space] ⇌ Ammonium [cytosol]
   Genes: none (spontaneous)

20. O2 transport  diffusion (O2t)
   O2 [extracellular space] ⇌ O2 [cytosol]
   Genes: none (spontaneous)

21. Phosphate reversible transport via symport (PIt2r)
   H+ [extracellular space] + Phosphate [extracellular space] ⇌ H+ [cytosol] + Phosphate [cytosol]
   Genes: WP_072908415.1

22. Pantothenate sodium symporter (PNTOt4)
   Sodium [extracellular space] + (R)-Pantothenate [extracellular space] ⇌ Sodium [cytosol] + (R)-Pantothenate [cytosol]
   Genes: WP_084672367.1

23. Spermidine transport out via proton antiport (SPMDt3)
   Spermidine [cytosol] + H+ [extracellular space] → H+ [cytosol] + Spermidine [extracellular space]

24. Succinate transport via proton symport (SUCCt2r)
   H+ [extracellular space] + Succinate [extracellular space] ⇌ H+ [cytosol] + Succinate [cytosol]
   Genes: WP_072908309.1

25. Thiamine transport in via proton symport (THMt2)
   H+ [extracellular space] + Thiamin [extracellular space] → H+ [cytosol] + Thiamin [cytosol]

26. Uracil transport via facilated diffusion (URAt)
   Uracil [extracellular space] ⇌ Uracil [cytosol]
   Genes: WP_072905522.1

27. Urea transport via facilitate diffusion (UREAt)
   Urea [extracellular space] ⇌ Urea [cytosol]

Genes: WP_072907145.1, WP_072907212.1, WP_072907695.1, WP_072907642.1, WP_072907656.1, WP_072906591.1, WP_072907065.1, WP_072907069.1, WP_072907134.1, WP_084672425.1, WP_084672426.1, WP_072908415.1, WP_084672367.1, WP_072908309.1, WP_072905522.1